Organism: Chryseobacterium oranimense. Proteins placed by automatic annotation (unreviewed entries).

Sub-pathway: L-homocysteine from O-succinyl-L-homoserine
Step 1 of 1. Genes: metZ (SAMN05421866_1525, A0A1M5NPH6)
  O-succinyl-L-homoserine + hydrogen sulfide = L-homocysteine + succinate [RHEA:27826]

Sub-pathway: L-homoserine from L-aspartate
Step 1 of 3: aspartate kinase (EC 2.7.2.4). Genes: SAMN05421866_1064 (A0A1M5LFB9)
  L-aspartate + ATP = 4-phospho-L-aspartate + ADP [RHEA:23776]
Step 1 of 3: aspartate kinase (EC 2.7.2.4); homoserine dehydrogenase (EC 1.1.1.3). Genes: SAMN05421866_3572 (A0A1M5VE67)
  L-aspartate + ATP = 4-phospho-L-aspartate + ADP [RHEA:23776]
  L-homoserine + NAD(+) = L-aspartate 4-semialdehyde + NADH + H(+) [RHEA:15757]
  L-homoserine + NADP(+) = L-aspartate 4-semialdehyde + NADPH + H(+) [RHEA:15761]
Step 2 of 3: aspartate-semialdehyde dehydrogenase (EC 1.2.1.11). Genes: asd (SAMN05421866_1756, A0A1M5PC24)
  L-aspartate 4-semialdehyde + phosphate + NADP(+) = 4-phospho-L-aspartate + NADPH + H(+) [RHEA:24284]
Step 3 of 3: homoserine dehydrogenase (EC 1.1.1.3). Genes: SAMN05421866_1526 (A0A1M5NPR5)
  L-homoserine + NAD(+) = L-aspartate 4-semialdehyde + NADH + H(+) [RHEA:15757]
  L-homoserine + NADP(+) = L-aspartate 4-semialdehyde + NADPH + H(+) [RHEA:15761]

Sub-pathway: L-methionine from L-homocysteine (MetE route)
Step 1 of 1: 5-methyltetrahydropteroyltriglutamate--homocysteine S-methyltransferase (EC 2.1.1.14). Genes: metE (SAMN05421866_0242, A0A1M5JDV6)
  5-methyltetrahydropteroyltri-L-glutamate + L-homocysteine = tetrahydropteroyltri-L-glutamate + L-methionine [RHEA:21196]

Sub-pathway: L-methionine from L-homocysteine (MetH route)
Step 1 of 1: methionine synthase (EC 2.1.1.13). Genes: SAMN05421866_1522 (A0A1M5NPI3)
  (6S)-5-methyl-5,6,7,8-tetrahydrofolate + L-homocysteine = (6S)-5,6,7,8-tetrahydrofolate + L-methionine [RHEA:11172]

Pathway: L-methionine biosynthesis via de novo pathway (amino-acid biosynthesis) in Chryseobacterium oranimense.
